A KEGG organism pathway
Organism: Shewanella livingstonensis (Prokaryotes > Bacteria > other Gammaproteobacteria > Shewanella)
Projected from a reference pathway through KEGG orthologs, so not all of it need apply to this organism.

Reactions:
Homogentisate => 4-Maleylacetoacetate. Homogentisate + Oxygen <=> 4-Maleylacetoacetate (R02519, EC 1.13.11.5). Catalysed by homogentisate 1,2-dioxygenase: EGC82_09525.
4-Maleylacetoacetate <=> 4-Fumarylacetoacetate (R03181, EC 5.2.1.2). Catalysed by maleylacetoacetate isomerase: maiA (EGC82_14665).
4-Fumarylacetoacetate => Fumarate + Acetoacetate. Acetoacetate + Fumarate <=> 4-Fumarylacetoacetate + H2O (R01364, EC 3.7.1.2). Catalysed by fumarylacetoacetate (FAA) hydrolase: EGC82_14670.
Acrylamide => Acrylic acid. Acrylic acid + Ammonia <=> Acrylamide + H2O (R05551, EC 3.5.1.4). Catalysed by amidase: EGC82_12365.
2-Phenylacetamide => Phenylacetic acid. 2-Phenylacetamide + H2O <=> Phenylacetic acid + Ammonia (R02540, EC 3.5.1.4). Catalysed by amidase: EGC82_12365.

Name of this pathway: Styrene degradation - Shewanella livingstonensis
KEGG pathway slj00643
Class: Metabolism > Xenobiotics biodegradation and metabolism
